beta-Lactam resistance - Gemmata obscuriglobus
KEGG pathway gog01501
Organism: Gemmata obscuriglobus (Prokaryotes > Bacteria > Planctomycetota > Gemmata)
Derived from the reference map by orthology, which does not show that the pathway is active here.
Class: Human Diseases > Drug resistance: antimicrobial

Interactions and regulation (reference wiring, genes placed by orthology):
Key: -> activation, -| inhibition, => induced expression, =| repressed expression, --- binding, -+- dissociation, ..> indirect effect, -/- lost interaction, ... state change.
beta-Lactam antibiotics -| the complex of C1280_10970 [acrB] group (C1280_10970 [acrB], C1280_12655 [acrB], C1280_13785 [acrB], C1280_15880 [acrB], C1280_28970 [acrB]) + C1280_13790 [acrA] group (C1280_13790 [acrA], C1280_15885 [acrA], C1280_16140 [acrA], C1280_28975 [acrA], C1280_31060 [acrA]) + C1280_12780 [tolC]/C1280_22210 [tolC]/C1280_13780 [oprM]

Genes:
C1280_13790: efflux RND transporter periplasmic adaptor subunit [K03585]
C1280_15885: efflux RND transporter periplasmic adaptor subunit [K03585]
C1280_16140: efflux RND transporter periplasmic adaptor subunit [K03585]
C1280_28975: efflux RND transporter periplasmic adaptor subunit [K03585]
C1280_31060: efflux RND transporter periplasmic adaptor subunit [K03585]
C1280_10970: AcrB/AcrD/AcrF family protein [K18138]
C1280_12655: hydrophobe/amphiphile efflux-1 family RND transporter [K18138]
C1280_13785: multidrug transporter [K18138]
C1280_15880: AcrB/AcrD/AcrF family protein [K18138]
C1280_28970: AcrB/AcrD/AcrF family protein [K18138]
C1280_13780: TolC family protein [K18139]
C1280_12780: TolC family protein [K12340]
C1280_22210: hypothetical protein [K12340]
